Protoporphyrin-IX biosynthesis in Danaus plexippus plexippus

Class: Porphyrin-containing compound metabolism. Proteins placed by automatic annotation (unreviewed entries).

Sub-pathway: 5-aminolevulinate from glycine
Step 1 of 1: 5-aminolevulinate synthase (EC 2.3.1.37). Genes: KGM_209785 (A0A212F2Y5)
  succinyl-CoA + glycine + H(+) = 5-aminolevulinate + CO2 + CoA [RHEA:12921]

Sub-pathway: coproporphyrinogen-III from 5-aminolevulinate
Step 1 of 4: porphobilinogen synthase (EC 4.2.1.24). Genes: KGM_208843 (A0A212FBA0)
  2 5-aminolevulinate = porphobilinogen + 2 H2O + H(+) [RHEA:24064]
Step 3 of 4: uroporphyrinogen-III synthase (EC 4.2.1.75). Genes: KGM_209898 (A0A212EJW5)
  hydroxymethylbilane = uroporphyrinogen III + H2O [RHEA:18965]
Step 4 of 4: uroporphyrinogen decarboxylase (EC 4.1.1.37). Genes: KGM_216005 (A0A212ELX1)
  uroporphyrinogen III + 4 H(+) = coproporphyrinogen III + 4 CO2 [RHEA:19865]

Sub-pathway: protoporphyrin-IX from protoporphyrinogen-IX
Step 1 of 1: protoporphyrinogen oxidase (EC 1.3.3.4). Genes: KGM_210215 (A0A212EUU5)
  protoporphyrinogen IX + 3 O2 = protoporphyrin IX + 3 H2O2 [RHEA:25576]

Not placed at a step:
Other members. Genes: KGM_205877 (A0A212FA34), KGM_209982 (A0A212FHU5)
